Organism: Utricularia gibba
Source: MapMan bin assignment (PLAZA 5.0)

Genes assigned to this bin (11):
unitig_0.g1306, unitig_11.g32405, unitig_26.g8889, unitig_31.g34043, unitig_61.g26413, unitig_61.g26414, unitig_748.g8572, unitig_750.g28394, unitig_76.g29079, unitig_8.g3829, unitig_8.g3832

MapMan bin: Cytoskeleton organisation > endoplasmic reticulum-cytoskeleton-plasma membrane interface > contact site protein (VAP27)
Identifier: 20.7.1
Parent bin: Cytoskeleton organisation > endoplasmic reticulum-cytoskeleton-plasma membrane interface
